Phosphatidylethanolamine biosynthesis in Bradyrhizobium amphicarpaeae

Class: Phospholipid metabolism. Proteins placed by automatic annotation (unreviewed entries).

Sub-pathway: phosphatidylethanolamine from CDP-diacylglycerol
Step 2 of 2: phosphatidylserine decarboxylase (EC 4.1.1.65). Genes: psd (CIT40_11780, A0A2U8PS98)
  a 1,2-diacyl-sn-glycero-3-phospho-L-serine + H(+) = a 1,2-diacyl-sn-glycero-3-phosphoethanolamine + CO2 [RHEA:20828]

Not placed at a step:
Other members. Genes: psd (CIT40_25030, A0A2U8PZB7)
